Organism: Corynebacterium pseudogenitalium ATCC 33035. Proteins placed by automatic annotation (unreviewed entries).

Sub-pathway: pimeloyl-CoA from pimelate
Step 1 of 1: 6-carboxyhexanoate--CoA ligase (EC 6.2.1.14). Genes: HMPREF0305_10371 (E2S1G9)
  heptanedioate + ATP + CoA = 6-carboxyhexanoyl-CoA + AMP + diphosphate [RHEA:14781]

Pathway: pimeloyl-CoA biosynthesis (metabolic intermediate metabolism) in Corynebacterium pseudogenitalium ATCC 33035.
